# Biotin metabolism - Sphingopyxis sp. J-6
KEGG pathway spjj00780
Organism: Sphingopyxis sp. J-6 (Prokaryotes > Bacteria > Alphaproteobacteria > Sphingopyxis)
Projected from a reference pathway through KEGG orthologs, so not all of it need apply to this organism.
Class: Metabolism > Metabolism of cofactors and vitamins

Biotin biosynthesis, pimeloyl-ACP/CoA => biotin (module M00123, complete in this genome):
1) Pimeloyl-[acyl-carrier protein] => 8-Amino-7-oxononanoate. Pimeloyl-[acyl-carrier protein] + L-Alanine <=> 8-Amino-7-oxononanoate + Acyl-carrier protein + CO2 (R10124, EC 2.3.1.47). Catalysed by 8-amino-7-oxononanoate synthase: V6U71_07005.
2) New starting compound: Pimeloyl-CoA => 8-Amino-7-oxononanoate. Pimeloyl-CoA + L-Alanine <=> 8-Amino-7-oxononanoate + CoA + CO2 (R03210, EC 2.3.1.47). Catalysed by 8-amino-7-oxononanoate synthase: V6U71_07005.
3) 8-Amino-7-oxononanoate => 7,8-Diaminononanoate. S-Adenosyl-L-methionine + 8-Amino-7-oxononanoate <=> S-Adenosyl-4-methylthio-2-oxobutanoate + 7,8-Diaminononanoate (R03231, EC 2.6.1.62). Catalysed by adenosylmethionine---8-amino-7-oxononanoate aminotransferase: V6U71_06995.
4) 7,8-Diaminononanoate => Dethiobiotin. ATP + 7,8-Diaminononanoate + CO2 <=> ADP + Orthophosphate + Dethiobiotin (R03182, EC 6.3.3.3). Catalysed by dethiobiotin synthetase: bioD (V6U71_07000).
5) Dethiobiotin => Biotin. Dethiobiotin + Sulfur donor + 2 S-Adenosyl-L-methionine + 2 e- + 2 H+ <=> Biotin + 2 L-Methionine + 2 5'-Deoxyadenosine (R01078, EC 2.8.1.6). Catalysed by biotin synthase: bioB (V6U71_05030), bioB (V6U71_08950).

Pimeloyl-ACP biosynthesis, BioC-BioH pathway, malonyl-ACP => pimeloyl-ACP (module M00572, partly present):
1) Malonyl-[acyl-carrier protein] => Malonyl-[acp] methyl ester. Reaction R09543. No gene is listed for this step.
2) Malonyl-[acp] methyl ester => 3-Ketoglutaryl-[acp] methyl ester. Malonyl-[acp] methyl ester + Malonyl-[acyl-carrier protein] <=> 3-Ketoglutaryl-[acp] methyl ester + CO2 + Acyl-carrier protein (R10115, EC 2.3.1.179). Catalysed by 3-oxoacyl-[acyl-carrier-protein] synthase II: fabF (V6U71_04830).
3) 3-Ketoglutaryl-[acp] methyl ester => 3-Hydroxyglutaryl-[acp] methyl ester. 3-Ketoglutaryl-[acp] methyl ester + NADPH + H+ <=> 3-Hydroxyglutaryl-[acp] methyl ester + NADP+ (R10116, EC 1.1.1.100). Catalysed by 3-oxoacyl-[acyl-carrier protein] reductase: V6U71_03855, fabG (V6U71_05450), V6U71_09325, V6U71_09330, V6U71_12655, V6U71_13835, V6U71_14445, V6U71_16680, V6U71_17815, V6U71_18440.
4) 3-Hydroxyglutaryl-[acp] methyl ester => Enoylglutaryl-[acp] methyl ester. 3-Hydroxyglutaryl-[acp] methyl ester <=> Enoylglutaryl-[acp] methyl ester + H2O (R10117, EC 4.2.1.59). Catalysed by 3-hydroxyacyl-[acyl-carrier-protein] dehydratase: fabZ (V6U71_14530).
5) Enoylglutaryl-[acp] methyl ester => Glutaryl-[acp] methyl ester. Enoylglutaryl-[acp] methyl ester + NADPH + H+ <=> Glutaryl-[acp] methyl ester + NADP+ (R10118, EC 1.3.1.10). Catalysed by enoyl-[acyl-carrier protein] reductase I: V6U71_03145.
6) Glutaryl-[acp] methyl ester => 3-Ketopimeloyl-[acp] methyl ester. Glutaryl-[acp] methyl ester + Malonyl-[acyl-carrier protein] <=> 3-Ketopimeloyl-[acp] methyl ester + CO2 + Acyl-carrier protein (R10119, EC 2.3.1.179). Catalysed by 3-oxoacyl-[acyl-carrier-protein] synthase II: fabF.
7) 3-Ketopimeloyl-[acp] methyl ester => 3-Hydroxypimeloyl-[acp] methyl ester. 3-Ketopimeloyl-[acp] methyl ester + NADPH + H+ <=> 3-Hydroxypimeloyl-[acp] methyl ester + NADP+ (R10120, EC 1.1.1.100). Catalysed by 3-oxoacyl-[acyl-carrier protein] reductase: V6U71_03855, fabG, V6U71_09325, V6U71_09330, V6U71_12655, V6U71_13835, V6U71_14445, V6U71_16680, V6U71_17815, V6U71_18440.
8) 3-Hydroxypimeloyl-[acp] methyl ester => Enoylpimeloyl-[acp] methyl ester. 3-Hydroxypimeloyl-[acp] methyl ester <=> Enoylpimeloyl-[acp] methyl ester + H2O (R10121, EC 4.2.1.59). Catalysed by 3-hydroxyacyl-[acyl-carrier-protein] dehydratase: fabZ.
9) Enoylpimeloyl-[acp] methyl ester => Pimeloyl-[acyl-carrier protein] methyl ester. Enoylpimeloyl-[acp] methyl ester + NADPH + H+ <=> Pimeloyl-[acyl-carrier protein] methyl ester + NADP+ (R10122, EC 1.3.1.10). Catalysed by enoyl-[acyl-carrier protein] reductase I: V6U71_03145.
10) Pimeloyl-[acyl-carrier protein] methyl ester => Pimeloyl-[acyl-carrier protein]. Reaction R09725. No gene is listed for this step.

Further reactions:
8-Amino-7-(carboxyamino)nonanoate => Dethiobiotin. 8-Amino-7-(carboxyamino)nonanoate + ATP <=> Dethiobiotin + ADP + Orthophosphate (R12934, EC 6.3.3.3). Catalysed by dethiobiotin synthetase: bioD.
Biotin => Biotinyl-5'-AMP. ATP + Biotin <=> Diphosphate + Biotinyl-5'-AMP (R01074, EC 6.3.4.15). Catalysed by BirA family transcriptional regulator, biotin operon repressor / biotin---[acetyl-CoA-carboxylase] ligase: V6U71_10265.
Biotinyl-5'-AMP => Holo-[carboxylase]. Biotinyl-5'-AMP + Apo-[carboxylase] <=> AMP + Holo-[carboxylase] (R05145, EC 6.3.4.15). Catalysed by BirA family transcriptional regulator, biotin operon repressor / biotin---[acetyl-CoA-carboxylase] ligase: V6U71_10265.

Other genes on the map:
V6U71_12550: aminotransferase class I/II-fold pyridoxal phosphate-dependent enzyme [K00654; EC 2.3.1.50]

Modules complete in this genome:
Biotin biosynthesis, pimeloyl-ACP/CoA => biotin (M00123)
